Organism: Andreesenella acetica. Proteins placed by automatic annotation (unreviewed entries).

Member: mannonate dehydratase (EC 4.2.1.8). Genes: uxuA2 (CACET_c24340, A0A0D8I8C7), uxuA1 (CACET_c11700, A0A0D8I8X6)
  D-mannonate = 2-dehydro-3-deoxy-D-gluconate + H2O [RHEA:20097]
Member: glucuronate isomerase (EC 5.3.1.12). Genes: uxaC (CACET_c11690, A0A0D8I892)
  aldehydo-D-galacturonate = keto-D-tagaturonate [RHEA:27702]
  D-glucuronate = D-fructuronate [RHEA:13049]

Pathway: pentose and glucuronate interconversion (carbohydrate metabolism) in Andreesenella acetica.
